Organism: Lobosporangium transversale. Proteins placed by automatic annotation (unreviewed entries).

Member: UDP-N-acetylglucosamine--dolichyl-phosphate N-acetylglucosaminephosphotransferase (EC 2.7.8.15). Genes: BCR41DRAFT_349606 (A0A1Y2GTC9)
  a di-trans,poly-cis-dolichyl phosphate + UDP-N-acetyl-alpha-D-glucosamine = an N-acetyl-alpha-D-glucosaminyl-diphospho-di-trans,poly-cis-dolichol + UMP [RHEA:13289]
Member: dolichyldiphosphatase (EC 3.6.1.43). Genes: BCR41DRAFT_421251 (A0A1Y2GRK6), BCR41DRAFT_418045 (A0A1Y2H4L0)
  a di-trans,poly-cis-dolichyl diphosphate + H2O = a di-trans,poly-cis-dolichyl phosphate + phosphate + H(+) [RHEA:14385]
Member: dolichyl-phosphate-mannose--protein mannosyltransferase (EC 2.4.1.109). Genes: BCR41DRAFT_315383 (A0A1Y2G688), BCR41DRAFT_393248 (A0A1Y2GWG4)
  a di-trans,poly-cis-dolichyl beta-D-mannosyl phosphate + L-seryl-[protein] = 3-O-(alpha-D-mannosyl)-L-seryl-[protein] + a di-trans,poly-cis-dolichyl phosphate + H(+) [RHEA:17377]
  a di-trans,poly-cis-dolichyl beta-D-mannosyl phosphate + L-threonyl-[protein] = 3-O-(alpha-D-mannosyl)-L-threonyl-[protein] + a di-trans,poly-cis-dolichyl phosphate + H(+) [RHEA:53396]
Member: dolichyl-phosphate beta-D-mannosyltransferase (EC 2.4.1.83). Genes: BCR41DRAFT_343750 (A0A1Y2H1Z5)
  a di-trans,poly-cis-dolichyl phosphate + GDP-alpha-D-mannose = a di-trans,poly-cis-dolichyl beta-D-mannosyl phosphate + GDP [RHEA:21184]
Member: dolichyl-diphosphooligosaccharide--protein glycotransferase (EC 2.4.99.18). Genes: BCR41DRAFT_322686 (A0A1Y2GNF8)
  a di-trans,poly-cis-dolichyl diphosphooligosaccharide + L-asparaginyl-[protein] = N(4)-(oligosaccharide-(1->4)-N-acetyl-beta-D-glucosaminyl-(1->4)-N-acetyl-beta-D-glucosaminyl)-L-asparaginyl-[protein] + a di-trans,poly-cis-dolichyl diphosphate + H(+) [RHEA:22980]
Member: GDP-Man:Man2GlcNAc2-PP-dolichol alpha-1,6-mannosyltransferase (EC 2.4.1.257); GDP-Man:Man1GlcNAc2-PP-dolichol alpha-1,3-mannosyltransferase (EC 2.4.1.132). Genes: BCR41DRAFT_365408 (A0A1Y2G6D2)
  an alpha-D-Man-(1->3)-beta-D-Man-(1->4)-beta-D-GlcNAc-(1->4)-alpha-D-GlcNAc-diphospho-di-trans,poly-cis-dolichol + GDP-alpha-D-mannose = an alpha-D-Man-(1->3)-[alpha-D-Man-(1->6)]-beta-D-Man-(1->4)-beta-D-GlcNAc-(1->4)-alpha-D-GlcNAc-diphospho-di-trans,poly-cis-dolichol + GDP + H(+) [RHEA:29519]
  a beta-D-Man-(1->4)-beta-D-GlcNAc-(1->4)-alpha-D-GlcNAc-diphospho-di-trans,poly-cis-dolichol + GDP-alpha-D-mannose = an alpha-D-Man-(1->3)-beta-D-Man-(1->4)-beta-D-GlcNAc-(1->4)-alpha-D-GlcNAc-diphospho-di-trans,poly-cis-dolichol + GDP + H(+) [RHEA:29515]
Member: GDP-Man:Man3GlcNAc2-PP-dolichol alpha-1,2-mannosyltransferase (EC 2.4.1.131). Genes: BCR41DRAFT_308093 (A0A1Y2GKV7)
  an alpha-D-Man-(1->3)-[alpha-D-Man-(1->6)]-beta-D-Man-(1->4)-beta-D-GlcNAc-(1->4)-alpha-D-GlcNAc-diphospho-di-trans,poly-cis-dolichol + 2 GDP-alpha-D-mannose = an alpha-D-Man-(1->2)-alpha-D-Man-(1->2)-alpha-D-Man-(1->3)-[alpha-D-Man-(1->6)]-beta-D-Man-(1->4)-beta-D-GlcNAc-(1->4)-alpha-D-GlcNAc-diphospho-di-trans,poly-cis-dolichol + 2 GDP + 2 H(+) [RHEA:29523]
Member: dolichyl-P-Man:Man5GlcNAc2-PP-dolichol alpha-1,3-mannosyltransferase (EC 2.4.1.258). Genes: BCR41DRAFT_343430 (A0A1Y2G789)
  an alpha-D-Man-(1->2)-alpha-D-Man-(1->2)-alpha-D-Man-(1->3)-[alpha-D-Man-(1->6)]-beta-D-Man-(1->4)-beta-D-GlcNAc-(1->4)-alpha-D-GlcNAc-diphospho-di-trans,poly-cis-dolichol + a di-trans,poly-cis-dolichyl beta-D-mannosyl phosphate = an alpha-D-Man-(1->2)-alpha-D-Man-(1->2)-alpha-D-Man-(1->3)-[alpha-D-Man-(1->3)-alpha-D-Man-(1->6)]-beta-D-Man-(1->4)-beta-D-GlcNAc-(1->4)-alpha-D-GlcNAc-diphospho-di-trans,poly-cis-dolichol + a di-trans,poly-cis-dolichyl phosphate + H(+) [RHEA:29527]
Member: dolichyl-P-Man:Man7GlcNAc2-PP-dolichol alpha-1,6-mannosyltransferase (EC 2.4.1.260). Genes: BCR41DRAFT_327649 (A0A1Y2GAR6)
  an alpha-D-Man-(1->2)-alpha-D-Man-(1->2)-alpha-D-Man-(1->3)-[alpha-D-Man-(1->2)-alpha-D-Man-(1->3)-alpha-D-Man-(1->6)]-beta-D-Man-(1->4)-beta-D-GlcNAc-(1->4)-alpha-D-GlcNAc-diphospho-di-trans,poly-cis-dolichol + a di-trans,poly-cis-dolichyl beta-D-mannosyl phosphate = an alpha-D-Man-(1->2)-alpha-D-Man-(1->2)-alpha-D-Man-(1->3)-[alpha-D-Man-(1->2)-alpha-D-Man-(1->3)-[alpha-D-Man-(1->6)]-alpha-D-Man-(1->6)]-beta-D-Man-(1->4)-beta-D-GlcNAc-(1->4)-alpha-D-GlcNAc-diphospho-di-trans,poly-cis-dolichol + a di-trans,poly-cis-dolichyl phosphate + H(+) [RHEA:29535]
Member: dolichyl-P-Glc:Glc1Man9GlcNAc2-PP-dolichol alpha-1,3-glucosyltransferase (EC 2.4.1.265). Genes: BCR41DRAFT_327618 (A0A1Y2GCV3)
  an alpha-D-Glc-(1->3)-alpha-D-Man-(1->2)-alpha-D-Man-(1->2)-alpha-D-Man-(1->3)-[alpha-D-Man-(1->2)-alpha-D-Man-(1->3)-[alpha-D-Man-(1->2)-alpha-D-Man-(1->6)]-alpha-D-Man-(1->6)]-beta-D-Man-(1->4)-beta-D-GlcNAc-(1->4)-alpha-D-GlcNAc-diphospho-di-trans,poly-cis-dolichol + a di-trans,poly-cis-dolichyl beta-D-glucosyl phosphate = an alpha-D-Glc-(1->3)-alpha-D-Glc-(1->3)-alpha-D-Man-(1->2)-alpha-D-Man-(1->2)-alpha-D-Man-(1->3)-[alpha-D-Man-(1->2)-alpha-D-Man-(1->3)-[alpha-D-Man-(1->2)-alpha-D-Man-(1->6)]-alpha-D-Man-(1->6)]-beta-D-Man-(1->4)-beta-D-GlcNAc-(1->4)-alpha-D-GlcNAc-diphospho-di-trans,poly-cis-dolichol + a di-trans,poly-cis-dolichyl phosphate + H(+) [RHEA:31307]
Member: ditrans,polycis-polyprenyl diphosphate synthase [(2E,6E)-farnesyl diphosphate specific] (EC 2.5.1.87). Genes: BCR41DRAFT_387293 (A0A1Y2GJK7)
  n isopentenyl diphosphate + (2E,6E)-farnesyl diphosphate = a di-trans,poly-cis-polyprenyl diphosphate + n diphosphate [RHEA:53008]
Member: dolichyl-phosphate-mannose--protein mannosyltransferase (EC 2.4.1.109). Genes: BCR41DRAFT_381981 (A0A1Y2GBN1), BCR41DRAFT_308587 (A0A1Y2GGX3), BCR41DRAFT_306685 (A0A1Y2GKZ8), BCR41DRAFT_348758 (A0A1Y2GV34), BCR41DRAFT_300453 (A0A1Y2GX63)
  a di-trans,poly-cis-dolichyl beta-D-mannosyl phosphate + L-threonyl-[protein] = 3-O-(alpha-D-mannosyl)-L-threonyl-[protein] + a di-trans,poly-cis-dolichyl phosphate + H(+) [RHEA:53396]
  a di-trans,poly-cis-dolichyl beta-D-mannosyl phosphate + L-seryl-[protein] = 3-O-(alpha-D-mannosyl)-L-seryl-[protein] + a di-trans,poly-cis-dolichyl phosphate + H(+) [RHEA:17377]
Other members. Genes: BCR41DRAFT_426419 (A0A1Y2G736), BCR41DRAFT_166917 (A0A1Y2GBP4), BCR41DRAFT_425064 (A0A1Y2GBQ3), BCR41DRAFT_374594 (A0A1Y2GCG7), BCR41DRAFT_373498 (A0A1Y2GDG2), BCR41DRAFT_396096 (A0A1Y2GP44), BCR41DRAFT_353241 (A0A1Y2GQ58), BCR41DRAFT_385884 (A0A1Y2GQV1), BCR41DRAFT_393889 (A0A1Y2GV46), BCR41DRAFT_300074 (A0A1Y2GYL4), BCR41DRAFT_345165 (A0A1Y2H1E5), BCR41DRAFT_318195 (A0A1Y2H368), BCR41DRAFT_344311 (A0A1Y2H4J0)

Pathway: protein glycosylation (protein modification) in Lobosporangium transversale.
